Glycolysis / Gluconeogenesis - Paenibacillus polygoni
KEGG pathway ppog00010
Organism: Paenibacillus polygoni (Prokaryotes > Bacteria > Bacilli > Paenibacillus)
Projected from a reference pathway through KEGG orthologs, so not all of it need apply to this organism.
Class: Metabolism > Carbohydrate metabolism

## Glycolysis (Embden-Meyerhof pathway), glucose => pyruvate (module M00001, complete in this genome)
(1) alpha-D-Glucose => alpha-D-Glucose 6-phosphate. ATP + alpha-D-Glucose <=> ADP + alpha-D-Glucose 6-phosphate (R01786, EC 2.7.1.2). Catalysed by glucokinase: QPK24_00805, QPK24_06400, QPK24_17025.
(2) alpha-D-Glucose 6-phosphate <=> D-Fructose 6-phosphate (R13199, EC 5.3.1.9). Catalysed by glucose-6-phosphate isomerase: QPK24_05600.
(3) D-Fructose 6-phosphate => D-Fructose 1,6-bisphosphate. ATP + D-Fructose 6-phosphate <=> ADP + D-Fructose 1,6-bisphosphate (R00756, EC 2.7.1.11). Catalysed by 6-phosphofructokinase 1: pfkA (QPK24_08150).
(4) D-Fructose 1,6-bisphosphate <=> Glycerone phosphate + D-Glyceraldehyde 3-phosphate (R01068, EC 4.1.2.13). Catalysed by fructose-bisphosphate aldolase, class I: QPK24_13785; fructose-bisphosphate aldolase, class II: fba (QPK24_00600).
(5) Glycerone phosphate <=> D-Glyceraldehyde 3-phosphate. D-Glyceraldehyde 3-phosphate <=> Glycerone phosphate (R01015, EC 5.3.1.1). Catalysed by triosephosphate isomerase (TIM): tpiA (QPK24_00860).
(6) D-Glyceraldehyde 3-phosphate <=> 3-Phospho-D-glyceroyl phosphate. D-Glyceraldehyde 3-phosphate + Orthophosphate + NAD+ <=> 3-Phospho-D-glyceroyl phosphate + NADH + H+ (R01061, EC 1.2.1.12). Catalysed by glyceraldehyde 3-phosphate dehydrogenase (phosphorylating): gap (QPK24_00850).
(7) 3-Phospho-D-glyceroyl phosphate <=> 3-Phospho-D-glycerate. ATP + 3-Phospho-D-glycerate <=> ADP + 3-Phospho-D-glyceroyl phosphate (R01512, EC 2.7.2.3). Catalysed by phosphoglycerate kinase: QPK24_00855.
(8) 3-Phospho-D-glycerate <=> 2-Phospho-D-glycerate. 2-Phospho-D-glycerate <=> 3-Phospho-D-glycerate (R01518, EC 5.4.2.11, 5.4.2.12). Catalysed by 2,3-bisphosphoglycerate-dependent phosphoglycerate mutase: gpmA (QPK24_01740), QPK24_09910, QPK24_11140; 2,3-bisphosphoglycerate-independent phosphoglycerate mutase: gpmI (QPK24_00865).
(9) 2-Phospho-D-glycerate <=> Phosphoenolpyruvate. 2-Phospho-D-glycerate <=> Phosphoenolpyruvate + H2O (R00658, EC 4.2.1.11). Catalysed by enolase 1/2/3: eno (QPK24_00870).
(10) Phosphoenolpyruvate => Pyruvate. ATP + Pyruvate <=> ADP + Phosphoenolpyruvate (R00200, EC 2.7.1.40). Catalysed by pyruvate kinase: pyk (QPK24_07650), pyk (QPK24_17035).

## Pyruvate oxidation, pyruvate => acetyl-CoA (module M00307, complete in this genome)
(1) Pyruvate + Thiamin diphosphate => 2-(alpha-Hydroxyethyl)thiamine diphosphate. Pyruvate + Thiamin diphosphate <=> 2-(alpha-Hydroxyethyl)thiamine diphosphate + CO2 (R00014, EC 1.2.4.1). Catalysed by pyruvate dehydrogenase E1 component subunit alpha: pdhA (QPK24_15445); pyruvate dehydrogenase E1 component subunit beta: QPK24_15440.
(2) 2-(alpha-Hydroxyethyl)thiamine diphosphate + Enzyme N6-(lipoyl)lysine <=> [Dihydrolipoyllysine-residue acetyltransferase] S-acetyldihydrolipoyllysine + Thiamin diphosphate (R03270, EC 1.2.4.1). Catalysed by pyruvate dehydrogenase E1 component subunit alpha: pdhA; pyruvate dehydrogenase E1 component subunit beta: QPK24_15440.
(3) [Dihydrolipoyllysine-residue acetyltransferase] S-acetyldihydrolipoyllysine <=> Acetyl-CoA + Enzyme N6-(dihydrolipoyl)lysine. Acetyl-CoA + Enzyme N6-(dihydrolipoyl)lysine <=> CoA + [Dihydrolipoyllysine-residue acetyltransferase] S-acetyldihydrolipoyllysine (R02569, EC 2.3.1.12). Catalysed by pyruvate dehydrogenase E2 component (dihydrolipoyllysine-residue acetyltransferase): QPK24_15435.
Alternative to steps 1-3: Pyruvate => Acetyl-CoA. Pyruvate + CoA + NAD+ <=> Acetyl-CoA + CO2 + NADH + H+ (R00209, EC 1.2.1.104). Catalysed by pyruvate dehydrogenase E1 component subunit alpha: pdhA; pyruvate dehydrogenase E1 component subunit beta: QPK24_15440; dihydrolipoyl dehydrogenase: lpdA (QPK24_15430), lpdA (QPK24_16645); pyruvate dehydrogenase E2 component (dihydrolipoyllysine-residue acetyltransferase): QPK24_15435. Alternatively: 2 Reduced ferredoxin + Acetyl-CoA + CO2 + 2 H+ <=> 2 Oxidized ferredoxin + Pyruvate + CoA (R01196, EC 1.2.7.1). Catalysed by pyruvate ferredoxin oxidoreductase alpha subunit: QPK24_03390; pyruvate ferredoxin oxidoreductase gamma subunit: QPK24_03385.
(4) Enzyme N6-(dihydrolipoyl)lysine <=> Enzyme N6-(lipoyl)lysine. Enzyme N6-(dihydrolipoyl)lysine + NAD+ <=> Enzyme N6-(lipoyl)lysine + NADH + H+ (R07618, EC 1.8.1.4). Catalysed by dihydrolipoyl dehydrogenase: lpdA.

## Further reactions
D-Fructose 1,6-bisphosphate => D-Fructose 6-phosphate. D-Fructose 1,6-bisphosphate + H2O <=> D-Fructose 6-phosphate + Orthophosphate (R00762, EC 3.1.3.11). Catalysed by fructose-1,6-bisphosphatase II: glpX (QPK24_04495), glpX (QPK24_13000).
alpha-D-Glucose <=> beta-D-Glucose (R01602, EC 5.1.3.3). Catalysed by aldose 1-epimerase: QPK24_15095, QPK24_20085.
beta-D-Glucose => beta-D-Glucose 6-phosphate. ATP + beta-D-Glucose <=> ADP + beta-D-Glucose 6-phosphate (R01600, EC 2.7.1.2). Catalysed by glucokinase: QPK24_00805, QPK24_06400, QPK24_17025.
alpha-D-Glucose 6-phosphate <=> beta-D-Glucose 6-phosphate (R02739, EC 5.3.1.9). Catalysed by glucose-6-phosphate isomerase: QPK24_05600.
alpha-D-Glucose 6-phosphate <=> beta-D-Fructose 6-phosphate (R02740, EC 5.3.1.9). Catalysed by glucose-6-phosphate isomerase: QPK24_05600.
Pyruvate <=> Phosphoenolpyruvate. ATP + Pyruvate + Orthophosphate <=> AMP + Phosphoenolpyruvate + Diphosphate (R00206, EC 2.7.9.1). Catalysed by pyruvate, orthophosphate dikinase: ppdK (QPK24_10095).
Acetate => Acetyl-CoA. ATP + Acetate + CoA <=> AMP + Diphosphate + Acetyl-CoA (R00235, EC 6.2.1.1). Catalysed by acetyl-CoA synthetase: QPK24_04105, acsA (QPK24_17400).
Acetaldehyde <=> Acetate. Acetaldehyde + NAD+ + H2O <=> Acetate + NADH + H+ (R00710, EC 1.2.1.3). Catalysed by aldehyde dehydrogenase (NAD+): QPK24_13740, QPK24_22165.
(S)-Lactate <=> Pyruvate. (S)-Lactate + NAD+ <=> Pyruvate + NADH + H+ (R00703, EC 1.1.1.27). Catalysed by L-lactate dehydrogenase: QPK24_02155, QPK24_19585.
Ethanol <=> Acetaldehyde. Ethanol + NAD+ <=> Acetaldehyde + NADH + H+ (R00754, EC 1.1.1.1). Catalysed by S-(hydroxymethyl)glutathione dehydrogenase / alcohol dehydrogenase: QPK24_15130; acetaldehyde dehydrogenase / alcohol dehydrogenase: adhE (QPK24_16935).
D-Glucose 1-phosphate <=> alpha-D-Glucose 6-phosphate (R00959, EC 5.4.2.2). Catalysed by phosphoglucomutase: QPK24_21795.
D-Glucose => alpha-D-Glucose 6-phosphate. Protein N(pi)-phospho-L-histidine + D-Glucose <=> Protein histidine + alpha-D-Glucose 6-phosphate (R02738, EC 2.7.1.199). Catalysed by sugar PTS system EIIA component: QPK24_14615; glucose PTS system EIICBA or EIICB component: QPK24_17440, ptsG (QPK24_18660).
Salicin => Salicin 6-phosphate. Protein N(pi)-phospho-L-histidine + Salicin <=> Protein histidine + Salicin 6-phosphate (R04394, EC 2.7.1.-). Catalysed by sugar PTS system EIIA component: QPK24_14615.
Arbutin => Arbutin 6-phosphate. Protein N(pi)-phospho-L-histidine + Arbutin <=> Protein histidine + Arbutin 6-phosphate (R05132, EC 2.7.1.-). Catalysed by sugar PTS system EIIA component: QPK24_14615.

## Modules complete in this genome
Glycolysis, core module involving three-carbon compounds (M00002)
Glycolysis (Embden-Meyerhof pathway), glucose => pyruvate (M00001)
Pyruvate oxidation, pyruvate => acetyl-CoA (M00307)
